COVID-19 adverse outcome pathway
Rattus norvegicus pathway, WikiPathways WP4891
This pathway was inferred from Homo sapiens pathway WP4891.gpml (WP4891_r139846) with a 86.0% conversion rate.
Classified as: COVID-19; viral infectious disease; severe acute respiratory syndrome; respiratory system disease pathway; signaling pathway; pulmonary fibrosis

Experimental pathway to investigate overlap of Covid-19 downstream effects and adverse outcome pathways related to lung injury.

How the pathway is wired:
- Il2 is linked to Il2ra (GeneMANIA identified physical interaction)
- Ace2 modifies Agt (BioGrid 882484; Proteolytic processing; PMID 10969042)
- Il6 is linked to CCL2 (GeneMANIA predicted interaction)
- Il6 is linked to IL8 (GeneMANIA predicted interaction)
- IL8 is linked to Ccl3 (GeneMANIA predicted interaction)
- IL8 is linked to Cxcl10 (GeneMANIA predicted interaction)

Also drawn, without a connecting line: Il1b; Il7; Csf3; Tmprss2; Il10; Tnf

Members (14): Ccl3, Tnf, Il2, Csf3, Cxcl10, Il6, Il7, Il1b, Ccl2, Il10, Il2ra, Agt, Tmprss2, Ace2

Linked pathways: Positive regulation of leukocyte activation; Toll-like receptor signaling; Cytokines and inflammatory response; LTF danger signal response pathway; Lung fibrosis; SARS-CoV-2 and ACE2 receptor: molecular mechanisms and potential therapeutic target; SARS-CoV-2 and COVID-19 pathway
Diagram labels: Legend; Events related to the adverse outcome pathway for acute respiratory distress associated mortality (AOP:320); MIE (KE:1739) - Binding of S protein to ACE receptor; KE1 (KE:1738) - Enhanced viral entry and gene expression; 15 genes included in the pathway: genes with direct evidence of association to COVID-19 in the Comparative Toxicogenomics Database (https://ctdbase.org); KE2 (KE:1496) - Increased, secretion of proinflammatory and profibrotic mediators; KE3 (KE:1750) - Increase inflammatory immune responses; KE4 (KE:1748) - Increase, the risk of acute respiratory failure; AO (KE:1751) - Increased mortality; KE3; MIE; KE1; KE2
References:
- Nymark P et al. (2018) A Data Fusion Pipeline for Generating and Enriching Adverse Outcome Pathway Descriptions. Toxicol Sci. PMID 29149350
- Donoghue M et al. (2000) A novel angiotensin-converting enzyme-related carboxypeptidase (ACE2) converts angiotensin I to angiotensin 1-9. Circ Res. PMID 10969042
- Labib S et al. (2016) Nano-risk Science: application of toxicogenomics in an adverse outcome pathway framework for risk assessment of multi-walled carbon nanotubes. Part Fibre Toxicol. PMID 26979667